KEGG_PYRUVATE_DEHYDROGENASE_E1_COMPONENT_SUBUNIT_BETA
Populus trichocarpa, PlantGSEA

pyruvate dehydrogenase E1 component subunit beta

Genes (3):
Potri.001G061400, Potri.017G076500, Potri.003G166400
